Pathway: Lipopolysaccharide biosynthesis - Kaistella antarctica
KEGG pathway cant00540
Organism: Kaistella antarctica (Prokaryotes > Bacteria > Bacteroidota > Kaistella)
Derived from the reference map by orthology, which does not show that the pathway is active here.
Only part of this genome's gene assignments is listed here.
Class: Metabolism > Glycan biosynthesis and metabolism

[KDO2-lipid A biosynthesis, Raetz pathway, LpxL-LpxM type (module M00060, partly present)]
Step 1: UDP-N-acetyl-alpha-D-glucosamine => UDP-3-O-(3-hydroxytetradecanoyl)-N-acetylglucosamine. (3R)-3-Hydroxytetradecanoyl-[acyl-carrier protein] + UDP-N-acetyl-alpha-D-glucosamine <=> Acyl-carrier protein + UDP-3-O-(3-hydroxytetradecanoyl)-N-acetylglucosamine (R04567, EC 2.3.1.129). Catalysed by UDP-N-acetylglucosamine acyltransferase: lpxA (NCTC13489_01506).
Step 2: UDP-3-O-(3-hydroxytetradecanoyl)-N-acetylglucosamine => UDP-3-O-(3-hydroxytetradecanoyl)-D-glucosamine. UDP-3-O-(3-hydroxytetradecanoyl)-N-acetylglucosamine + H2O <=> UDP-3-O-(3-hydroxytetradecanoyl)-D-glucosamine + Acetate (R04587, EC 3.5.1.108). Catalysed by UDP-3-O-[3-hydroxymyristoyl] N-acetylglucosamine deacetylase / 3-hydroxyacyl-[acyl-carrier-protein] dehydratase: lpxC (NCTC13489_01507).
Step 3: UDP-3-O-(3-hydroxytetradecanoyl)-D-glucosamine => UDP-2,3-bis(3-hydroxytetradecanoyl)glucosamine. UDP-3-O-(3-hydroxytetradecanoyl)-D-glucosamine + (3R)-3-Hydroxytetradecanoyl-[acyl-carrier protein] <=> UDP-2,3-bis(3-hydroxytetradecanoyl)glucosamine + Acyl-carrier protein (R04550, EC 2.3.1.191). Catalysed by UDP-3-O-[3-hydroxymyristoyl] glucosamine N-acyltransferase: lpxD_1 (NCTC13489_01504), lpxD_2 (NCTC13489_01508).
Step 4: UDP-2,3-bis(3-hydroxytetradecanoyl)glucosamine => Lipid X. UDP-2,3-bis(3-hydroxytetradecanoyl)glucosamine + H2O <=> UMP + Lipid X (R04549, EC 3.6.1.54). Catalysed by UDP-2,3-diacylglucosamine hydrolase: lpxH (NCTC13489_01191).
Step 5: UDP-2,3-bis(3-hydroxytetradecanoyl)glucosamine + Lipid X => Lipid A disaccharide. UDP-2,3-bis(3-hydroxytetradecanoyl)glucosamine + Lipid X <=> UDP + Lipid A disaccharide (R04606, EC 2.4.1.182). Catalysed by lipid-A-disaccharide synthase: lpxB (NCTC13489_02579).
Step 6: Lipid A disaccharide => 2,3,2'3'-Tetrakis(3-hydroxytetradecanoyl)-D-glucosaminyl-1,6-beta-D-glucosamine 1,4'-bisphosphate. ATP + Lipid A disaccharide <=> ADP + 2,3,2'3'-Tetrakis(3-hydroxytetradecanoyl)-D-glucosaminyl-1,6-beta-D-glucosamine 1,4'-bisphosphate (R04657, EC 2.7.1.130). Catalysed by tetraacyldisaccharide 4'-kinase: lpxK (NCTC13489_02642).
Step 7: 2,3,2'3'-Tetrakis(3-hydroxytetradecanoyl)-D-glucosaminyl-1,6-beta-D-glucosamine 1,4'-bisphosphate => 3-Deoxy-D-manno-octulosonyl-lipid IV(A). 2,3,2'3'-Tetrakis(3-hydroxytetradecanoyl)-D-glucosaminyl-1,6-beta-D-glucosamine 1,4'-bisphosphate + CMP-3-deoxy-D-manno-octulosonate <=> 3-Deoxy-D-manno-octulosonyl-lipid IV(A) + CMP (R04658, EC 2.4.99.12). Catalysed by 3-deoxy-D-manno-octulosonic-acid transferase: waaA (NCTC13489_01831).
Step 8: 3-Deoxy-D-manno-octulosonyl-lipid IV(A) => KDO2-lipid IVA. 3-Deoxy-D-manno-octulosonyl-lipid IV(A) + CMP-3-deoxy-D-manno-octulosonate <=> KDO2-lipid IVA + CMP (R05074, EC 2.4.99.13). Catalysed by 3-deoxy-D-manno-octulosonic-acid transferase: waaA.
Step 9: KDO2-lipid IVA => Lauroyl-KDO2-lipid IV(A). Dodecanoyl-[acyl-carrier protein] + KDO2-lipid IVA <=> Lauroyl-KDO2-lipid IV(A) + Acyl-carrier protein (R05146, EC 2.3.1.241). Catalysed by Kdo2-lipid IVA lauroyltransferase/acyltransferase: NCTC13489_00249.
Step 10: Lauroyl-KDO2-lipid IV(A) => KDO2-lipid A. Reaction R05075.

[Further reactions]
  Octadecanoyl-[acyl-carrier protein] + H. pylori KDO2-lipid IVA <=> Stearoyl-KDO2-lipid IVA + Acyl-carrier protein (R12193, EC 2.3.1.-). Catalysed by Kdo2-lipid IVA lauroyltransferase/acyltransferase: NCTC13489_00249.
  3-Deoxy-D-manno-octulosonyl-lipid IV(A) + CMP-3-deoxy-D-manno-octulosonate <=> Di[3-deoxy-D-manno-octulosonyl]-lipid IV(A) + CMP (R06285, EC 2.4.99.13). Catalysed by 3-deoxy-D-manno-octulosonic-acid transferase: waaA.
